Pyridoxine 5'-phosphate biosynthesis in Nonomuraea pusilla

Class: Cofactor biosynthesis. Proteins placed by automatic annotation (unreviewed entries).

Sub-pathway: pyridoxine 5'-phosphate from D-erythrose 4-phosphate
Step 3 of 5: phosphoserine transaminase (EC 2.6.1.52). Genes: serC (SAMN05660976_07549, A0A1H8GFX6)
  4-(phosphooxy)-L-threonine + 2-oxoglutarate = (R)-3-hydroxy-2-oxo-4-phosphooxybutanoate + L-glutamate [RHEA:16573]
  O-phospho-L-serine + 2-oxoglutarate = 3-phosphooxypyruvate + L-glutamate [RHEA:14329]
